MapMan bin: Redox homeostasis > tocopherol biosynthesis
Species: Musa acuminata
Database: MapMan bin assignment (PLAZA 5.0)
Identifier: 10.6
Parent bin: Redox homeostasis
Child terms with annotated genes: Redox homeostasis > tocopherol biosynthesis > tyrosine aminotransferase (1); Redox homeostasis > tocopherol biosynthesis > 4-hydroxyphenylpyruvate dioxygenase (HPPD) (1); Redox homeostasis > tocopherol biosynthesis > homogentisate phytyltransferase (VTE2/HPT) (3); Redox homeostasis > tocopherol biosynthesis > MPBQ-methyltransferase (VTE3) (2); Redox homeostasis > tocopherol biosynthesis > tocopherol cyclase (VTE1/TC) (1); Redox homeostasis > tocopherol biosynthesis > gamma-tocopherol methyltransferase (VTE4/TMT) (1); Redox homeostasis > tocopherol biosynthesis > phytol kinase (VTE5) (2); Redox homeostasis > tocopherol biosynthesis > phytyl-phosphate kinase (VTE6) (1)

Redox homeostasis > tocopherol biosynthesis > tyrosine aminotransferase (1):
Ma09_g29570

Redox homeostasis > tocopherol biosynthesis > 4-hydroxyphenylpyruvate dioxygenase (HPPD) (1):
Ma09_g31220

Redox homeostasis > tocopherol biosynthesis > homogentisate phytyltransferase (VTE2/HPT) (3):
Ma04_g12630, Ma10_g03670, Ma03_g29220

Redox homeostasis > tocopherol biosynthesis > MPBQ-methyltransferase (VTE3) (2):
Ma02_g14500, Ma04_g35020

Redox homeostasis > tocopherol biosynthesis > tocopherol cyclase (VTE1/TC) (1):
Ma08_g21280

Redox homeostasis > tocopherol biosynthesis > gamma-tocopherol methyltransferase (VTE4/TMT) (1):
Ma01_g21690

Redox homeostasis > tocopherol biosynthesis > phytol kinase (VTE5) (2):
Ma01_g00540, Ma10_g03310

Redox homeostasis > tocopherol biosynthesis > phytyl-phosphate kinase (VTE6) (1):
Ma09_g05520
